Organism: Anaerovibrio lipolyticus. Proteins placed by automatic annotation (unreviewed entries).

Sub-pathway: L-homoserine from L-aspartate
Step 1 of 3: aspartate kinase (EC 2.7.2.4). Genes: NZ47_04755 (A0A0B2JXX8)
  L-aspartate + ATP = 4-phospho-L-aspartate + ADP [RHEA:23776]
Step 2 of 3: aspartate-semialdehyde dehydrogenase (EC 1.2.1.11). Genes: asd (NZ47_00185, A0A0B2JY62)
  L-aspartate 4-semialdehyde + phosphate + NADP(+) = 4-phospho-L-aspartate + NADPH + H(+) [RHEA:24284]
Step 3 of 3: homoserine dehydrogenase (EC 1.1.1.3). Genes: NZ47_00560 (A0A0B2K035)
  L-homoserine + NADP(+) = L-aspartate 4-semialdehyde + NADPH + H(+) [RHEA:15761]

Sub-pathway: L-methionine from L-homocysteine (MetH route)
Step 1 of 1: methionine synthase (EC 2.1.1.13). Genes: NZ47_08130 (A0A0B2K133)
  (6S)-5-methyl-5,6,7,8-tetrahydrofolate + L-homocysteine = (6S)-5,6,7,8-tetrahydrofolate + L-methionine [RHEA:11172]

Pathway: L-methionine biosynthesis via de novo pathway (amino-acid biosynthesis) in Anaerovibrio lipolyticus.
